# Arginine biosynthesis - Fervidicoccus fontis
KEGG pathway ffo00220
Organism: Fervidicoccus fontis (Prokaryotes > Archaea > Thermoproteota > Fervidicoccus)
Derived from the reference map by orthology, which does not show that the pathway is active here.
Class: Metabolism > Amino acid metabolism

Reactions
* Ammonia => L-Glutamine. ATP + L-Glutamate + Ammonia <=> ADP + Orthophosphate + L-Glutamine (R00253, EC 6.3.1.2). Catalysed by glutamine synthetase: FFONT_1228.
* Carbamoyl phosphate => L-Citrulline. Carbamoyl phosphate + L-Ornithine <=> Orthophosphate + L-Citrulline (R01398, EC 2.1.3.3). Catalysed by ornithine carbamoyltransferase: FFONT_0418, FFONT_0907.
* L-Glutamate <=> Ammonia. L-Glutamate + NAD+ + H2O <=> 2-Oxoglutarate + Ammonia + NADH + H+ (R00243, EC 1.4.1.3). Catalysed by glutamate dehydrogenase (NAD(P)+): FFONT_0727.
* Ammonia <=> Carbamoyl phosphate. ATP + Ammonia + HCO3- <=> ADP + Carbamoyl phosphate + H2O (R00150, EC 2.7.2.2). Catalysed by carbamate kinase: FFONT_0890.
* L-Glutamate <=> Ammonia. L-Glutamate + NADP+ + H2O <=> 2-Oxoglutarate + Ammonia + NADPH + H+ (R00248, EC 1.4.1.3). Catalysed by glutamate dehydrogenase (NAD(P)+): FFONT_0727.
* L-Arginine <=> L-Citrulline. L-Arginine + H2O <=> L-Citrulline + Ammonia (R00552, EC 3.5.3.6). Catalysed by arginine deiminase: FFONT_0906.
* L-Glutamine => Ammonia. L-Glutamine + H2O <=> L-Glutamate + Ammonia (R00256, EC 3.5.1.2). Catalysed by phosphoribosylformylglycinamidine synthase subunit PurQ / glutaminase: FFONT_0562.
* 2-Oxoglutarate => L-Glutamate. L-Aspartate + 2-Oxoglutarate <=> Oxaloacetate + L-Glutamate (R00355, EC 2.6.1.1). Catalysed by aspartate aminotransferase: FFONT_0887.
